EMBL GEMs Pilibacter termitis ATCC BAA 1030: Fructose and mannose metabolism
Organism: Pilibacter termitis ATCC BAA 1030
3 reactions and 5 genes.
The model file names no subsystems; reactions are grouped by the subsystem or pathway that their identifiers have in BiGG, VMH, KEGG or MetaCyc, so a group may be only a fragment of its pathway.

- D-Fructose 1-phosphate ⇌ Dihydroxyacetone phosphate + D-Glyceraldehyde in the cytosol. D Fructose 1 phosphate D glyceraldehyde 3 phosphate lyase (EC 4.1.2.13), encoded by WP_078806090.1 or WP_078808445.1 or WP_078808446.1.
- H+ [extracellular space] + L-Rhamnose [extracellular space] → H+ [cytosol] + L-Rhamnose [cytosol]. L-rhamnose transport via proton symport, no gene assigned.
- NAD+ + D-Sorbitol → D-Fructose + H+ + NADH in the cytosol. D sorbitol dehydrogenase  D fructose producing (EC 1.1.1.15), encoded by WP_078806801.1 or WP_078807636.1.